A KEGG organism pathway
Organism: Mycobacterium dioxanotrophicus (Prokaryotes > Bacteria > Actinomycetota > Mycobacterium)
Derived from the reference map by orthology, which does not show that the pathway is active here.

Genes
* BTO20_17815: anthranilate synthase component I [K01657; EC 4.1.3.27]
* BTO20_13540: 3-deoxy-7-phosphoheptulonate synthase class II [K01626; EC 2.5.1.54]
* BTO20_21125: 3-deoxy-7-phosphoheptulonate synthase [K01626; EC 2.5.1.54]
* BTO20_07765: DNA-binding response regulator [K07667]
* BTO20_27595: glutamate decarboxylase [K01580; EC 4.1.1.15]
* BTO20_01235: amino acid permease [K20265]
* BTO20_32715: amino acid permease [K20265]
* BTO20_01720: ABC transporter substrate-binding protein [K02055]
* BTO20_10935: spermidine/putrescine ABC transporter substrate-binding protein [K02055]
* BTO20_00405: hypothetical protein [K02055]
* BTO20_01730: ABC transporter permease [K02053]
* BTO20_10925: spermidine/putrescine ABC transporter permease [K02053]
* BTO20_00390: hypothetical protein [K02053]
* BTO20_01725: ABC transporter permease [K02054]
* BTO20_10930: spermidine/putrescine ABC transporter permease [K02054]
* BTO20_00395: polyamine ABC transporter permease [K02054]
* BTO20_01735: spermidine/putrescine ABC transporter ATP-binding protein [K02052]
* BTO20_10945: spermidine/putrescine ABC transporter ATP-binding protein [K02052]
* BTO20_00400: hypothetical protein [K02052]
* BTO20_17640: branched chain amino acid ABC transporter substrate-binding protein [K01999]
* BTO20_06610: ABC transporter substrate-binding protein [K01999]
* BTO20_10695: amino acid ABC transporter substrate-binding protein [K01999]
* BTO20_17635: branched-chain amino acid ABC transporter permease [K01997]
* BTO20_06630: branched-chain amino acid ABC transporter permease [K01997]
* BTO20_06625: branched-chain amino acid ABC transporter permease [K01998]
* BTO20_17630: branched-chain amino acid ABC transporter permease [K01998]
* BTO20_17625: ABC transporter ATP-binding protein [K01995]
* BTO20_06620: ABC transporter ATP-binding protein [K01995]
* BTO20_06615: ABC transporter ATP-binding protein [K01996]
* BTO20_17620: ABC transporter ATP-binding protein [K01996]
* BTO20_28295: long-chain-fatty-acid--CoA ligase [K01897; EC 6.2.1.3]
* BTO20_33525: AMP-binding protein [K01897; EC 6.2.1.3]
* BTO20_13495: long-chain fatty acid--CoA ligase [K01897; EC 6.2.1.3]
* BTO20_34115: long-chain-fatty-acid--CoA ligase [K01897; EC 6.2.1.3]
* BTO20_02300: AMP-dependent synthetase [K01897; EC 6.2.1.3]
* BTO20_10300: AMP-dependent synthetase [K01897; EC 6.2.1.3]
* BTO20_33370: Crp/Fnr family transcriptional regulator [K10914]
* BTO20_03635: Crp/Fnr family transcriptional regulator [K10914]
* BTO20_18670: riboflavin biosynthesis protein RibD [K11752; EC 3.5.4.26, 1.1.1.193]
* BTO20_32900: peptide ABC transporter [K02035]
* BTO20_12925: ABC transporter substrate-binding protein [K02035]
* BTO20_19235: hypothetical protein [K02035]
* BTO20_33445: hypothetical protein [K02035]
* BTO20_04835: ABC transporter substrate-binding protein [K02035]
* BTO20_32895: ABC transporter permease [K02033]
* BTO20_12920: glutathione ABC transporter permease GsiC [K02033]
* BTO20_04840: ABC transporter permease [K02033]
* BTO20_32890: peptide ABC transporter permease [K02034]
* BTO20_12915: ABC transporter permease [K02034]
* BTO20_04845: ABC transporter permease [K02034]
* BTO20_32885: ABC transporter ATP-binding protein [K02031]
* BTO20_12910: glutathione ABC transporter ATP-binding protein [K02031]
* BTO20_04850: ABC transporter ATP-binding protein [K02031]
* BTO20_00025: membrane protein insertase YidC [K03217]
* BTO20_07115: preprotein translocase subunit SecE [K03073]
* BTO20_18530: preprotein translocase subunit SecG [K03075]
* BTO20_28175: preprotein translocase subunit SecY [K03076]
* BTO20_19250: preprotein translocase subunit YajC [K03210]
* BTO20_15425: accessory Sec system translocase SecA2 [K03070; EC 7.4.2.8]
* BTO20_25870: preprotein translocase subunit SecA [K03070; EC 7.4.2.8]
* BTO20_23230: signal recognition particle-docking protein FtsY [K03110]
* BTO20_23205: signal recognition particle protein [K03106; EC 3.6.5.4]

This pathway is Quorum sensing - Mycobacterium dioxanotrophicus.
KEGG pathway mdx02024
Class: Cellular Processes > Cellular community - prokaryotes
